Organism: Methyloceanibacter stevinii. Proteins placed by automatic annotation (unreviewed entries).

Member: pyrroloquinoline-quinone synthase (EC 1.3.3.11). Genes: pqqC (AUC70_07905, A0A1E3VM22)
  6-(2-amino-2-carboxyethyl)-7,8-dioxo-1,2,3,4,7,8-hexahydroquinoline-2,4-dicarboxylate + 3 O2 = pyrroloquinoline quinone + 2 H2O2 + 2 H2O + H(+) [RHEA:10692]
Member: PqqA peptide cyclase (EC 1.21.98.4). Genes: pqqE (AUC70_07915, A0A1E3VMK8)
  [PQQ precursor protein] + S-adenosyl-L-methionine = E-Y cross-linked-[PQQ precursor protein] + 5'-deoxyadenosine + L-methionine + H(+) [RHEA:56836]
Other members. Genes: AUC70_12085 (A0A1E3VJ86), AUC70_12090 (A0A1E3VJ93), AUC70_12080 (A0A1E3VKU8), AUC70_07910 (A0A1E3VM15), pqqB (AUC70_14535, A0A1E3VSH7)

Pathway: pyrroloquinoline quinone biosynthesis (cofactor biosynthesis) in Methyloceanibacter stevinii.
